Carbon fixation in photosynthetic organisms - Candidatus Woesebacteria bacterium GW2011_GWF1_31_35
KEGG pathway wba00710
Organism: Candidatus Woesebacteria bacterium GW2011_GWF1_31_35 (Prokaryotes > Bacteria > Bacteria incertae sedis > Bacteria candidate phyla)
Projected from a reference pathway through KEGG orthologs, so not all of it need apply to this organism.
Only part of this genome's gene assignments is listed here.
Class: Metabolism > Energy metabolism

Reactions
- D-Glyceraldehyde 3-phosphate <=> Glycerone phosphate (R01015, EC 5.3.1.1). Catalysed by triosephosphate isomerase (TIM): UR17_C0001G0349.
- D-Fructose 1,6-bisphosphate => D-Fructose 6-phosphate. D-Fructose 1,6-bisphosphate + H2O <=> D-Fructose 6-phosphate + Orthophosphate (R00762, EC 3.1.3.11). Catalysed by fructose-1,6-bisphosphatase II: glpX (UR17_C0001G0855).
